DNA replication - Exiguobacterium aurantiacum
KEGG pathway eaur03030
Organism: Exiguobacterium aurantiacum (Prokaryotes > Bacteria > Bacilli > Exiguobacterium)
The steps and any description are KEGG's general ones. This genome's genes are matched to them by orthology.
Class: Genetic Information Processing > Replication and repair

A complex network of interacting proteins and enzymes is required for DNA replication. Generally, DNA replication follows a multistep enzymatic pathway. At the DNA replication fork, a DNA helicase (DnaB or MCM complex) precedes the DNA synthetic machinery and unwinds the duplex parental DNA in cooperation with the SSB or RPA. On the leading strand, replication occurs continuously in a 5 to 3 direction, whereas on the lagging strand, DNA replication occurs discontinuously by synthesis and joining of short Okazaki fragments. In prokaryotes, the leading strand replication apparatus consists of a DNA polymerase (pol III core), a sliding clamp (beta), and a clamp loader (gamma delta complex). The DNA primase (DnaG) is needed to form RNA primers. Normally, during replication of the lagging-strand DNA template, an RNA primer is removed either by an RNase H or by the 5 to 3 exonuclease activity of DNA pol I, and the DNA ligase joins the Okazaki fragments. In eukaryotes, three DNA polymerases (alpha, delta, and epsilon) have been identified. DNA primase forms a permanent complex with DNA polymerase alpha. PCNA and RFC function as a clamp and a clamp loader. FEN 1 and RNase H1 remove the RNA from the Okazaki fragments and DNA ligase I joins the DNA.

Genes
NMQ00_07400: 3'-5' exonuclease [K02342; EC 2.7.7.7]
NMQ00_05795: DNA polymerase III subunit alpha [K02337; EC 2.7.7.7]
NMQ00_09315: PolC-type DNA polymerase III [K03763; EC 2.7.7.7]
dnaX (NMQ00_00140): DNA polymerase III subunit gamma/tau [K02343; EC 2.7.7.7]
NMQ00_00265: DNA polymerase III subunit delta' [K02341; EC 2.7.7.7]
holA (NMQ00_06020): DNA polymerase III subunit delta [K02340; EC 2.7.7.7]
dnaN (NMQ00_00010): DNA polymerase III subunit beta [K02338; EC 2.7.7.7]
dnaB (NMQ00_15695): replicative DNA helicase [K02314; EC 5.6.2.3]
dnaG (NMQ00_06205): DNA primase [K02316; EC 2.7.7.101]
ssb (NMQ00_15715): single-stranded DNA-binding protein [K03111]
NMQ00_08560: reverse transcriptase-like protein [K03469; EC 3.1.26.4]
NMQ00_09575: ribonuclease HII [K03470; EC 3.1.26.4]
rnhC (NMQ00_05975): ribonuclease HIII [K03471; EC 3.1.26.4]
polA (NMQ00_05855): DNA polymerase I [K02335; EC 2.7.7.7]
ligA (NMQ00_13080): NAD-dependent DNA ligase LigA [K01972; EC 6.5.1.2]
